Organism: Actinomadura rubrisoli. Proteins placed by automatic annotation (unreviewed entries).

Sub-pathway: pyridoxine 5'-phosphate from D-erythrose 4-phosphate
Step 3 of 5: phosphoserine transaminase (EC 2.6.1.52). Genes: serC (E1298_21710, A0A4R5BHE2)
  4-(phosphooxy)-L-threonine + 2-oxoglutarate = (R)-3-hydroxy-2-oxo-4-phosphooxybutanoate + L-glutamate [RHEA:16573]
  O-phospho-L-serine + 2-oxoglutarate = 3-phosphooxypyruvate + L-glutamate [RHEA:14329]

Pathway: pyridoxine 5'-phosphate biosynthesis (cofactor biosynthesis) in Actinomadura rubrisoli.
